Alcam
Organism: Mus musculus (translated from human by orthology)
Evidence: text mining, prediction, high-throughput screens or automatic expansion of pathway diagrams; not curated as such by hand
Identifier: Q61490
Protein name: CD166 antigen

Text-mined or predicted regulation:
1. Ar (Androgen receptor) regulates transcription of Alcam [HTRIdb, ReMap, DoRothEA confidence D; PMID 20610535]
2. Gli1 (Transcription activator GLI1) represses transcription of Alcam [TFactS, DoRothEA confidence D; PMID 18924150]
3. Rel induces transcription of Alcam [GEREDB; PMID 7862170]
4. Sp1 induces transcription of Alcam [ExTRI; PMID 22941204]
5. Transcription factors without a cited paper, each regulates transcription of Alcam: Ahr, Arid3a, Arnt, Batf, Cebpb, Etv4, Fosl1, Fosl2, Foxa2, Foxo1, Foxp1, Gtf2b, Hbp1, Hnf1b, Irf1, Jun, Klf4, Klf9, Kmt2a, Mafb, Maff, Mafk, Ncoa3, Nfic, Nme2, Nr3c1, Onecut1, Otx2, Pdx1, Pou4f2, Rfx5, Rxra, Satb1, Smad3, Smad4, Sox13, Spi1, Tcf12, Tcf4, Tead4, Twist1, Zfp217, Zfp273, Zfp457, Zfp58, Zfp595, Zfp708, Zfp738, Zfp85, Znf728, Zzz3 [ReMap, DoRothEA confidence D]; Cebpa, E2f4, Esr1, Hnf4a, Mitf, Prdm14, Tal1, Tfap2c, Tp53 [PAZAR, DoRothEA confidence D]; Ctcf [ENCODE-proximal, PAZAR, DoRothEA confidence D]; Elf3 [HOCOMOCO, ReMap, DoRothEA confidence C]; Fos [ENCODE-proximal, ReMap, DoRothEA confidence D]; Foxa1, Gata2, Gata3, Sox2, Stat1 [PAZAR, ReMap, DoRothEA confidence B]; Grhl2, Tcf7l2 [JASPAR, ReMap, DoRothEA confidence C]; Rad21 [ENCODE-proximal]; Runx2 [ARACNe-GTEx, ReMap, DoRothEA confidence C]